Organism: Homo sapiens

Components:
- OXLD1 (Oxidoreductase-like domain-containing protein 1, UniProt Q5BKU9)
- FMC1 (Protein FMC1 homolog, UniProt Q96HJ9)
- TMEM38A (Trimeric intracellular cation channel type A, UniProt Q9H6F2)

hu.MAP: huMAP3_14983.1
Evidence: machine learning method evidence used in automatic assertion (ECO:0008004)

Complex: Predicted complex FMC1-OXLD1-TMEM38A
Complex Portal accession: CPX-12000